# Cytoskeleton organisation > microtubular network > Kinesin microtubule-based motor protein activities > motor protein (Kinesin-U)

Organism: Solanum lycopersicum
Source: MapMan bin assignment (MapMan store resource 539)

Genes assigned to this bin (3):
- LOC101255832 (kinesin-like protein KIN-UB)
- LOC101258682 (kinesin-like protein KIN-UB)
- LOC101268735 (kinesin-like protein KIN-UC)

Identifier: 20.1.3.13
Parent bin: Cytoskeleton organisation > microtubular network > Kinesin microtubule-based motor protein activities
